Pathway: Protein processing in endoplasmic reticulum - Candida orthopsilosis
KEGG pathway cot04141
Organism: Candida orthopsilosis (Eukaryotes > Fungi > Ascomycetes > Pichiomycetes)
The steps and any description are KEGG's general ones. This genome's genes are matched to them by orthology.
Class: Genetic Information Processing > Folding, sorting and degradation

The endoplasmic reticulum (ER) is a subcellular organelle where proteins are folded with the help of lumenal chaperones. Newly synthesized peptides enter the ER via the sec61 pore and are glycosylated. Correctly folded proteins are packaged into transport vesicles that shuttle them to the Golgi complex. Misfolded proteins are retained within the ER lumen in complex with molecular chaperones. Proteins that are terminally misfolded bind to BiP and are directed toward degradation through the proteasome in a process called ER-associated degradation (ERAD). Accumulation of misfolded proteins in the ER causes ER stress and activates a signaling pathway called the unfolded protein response (UPR). In certain severe situations, however, the protective mechanisms activated by the UPR are not sufficient to restore normal ER function and cells die by apoptosis.

## Interactions and regulation (reference wiring, genes placed by orthology)
CORT_0B04450 [SEC13]/CORT_0A08240 [SEC31] binds CORT_0B00770 [SEC23] group (CORT_0B00770 [SEC23], CORT_0H01660 [SEC23], CORT_0A04380 [SEC24], CORT_0A10880 [SEC24]) and CORT_0F02350 [SAR1].
CORT_0F03620 [PREB] activates CORT_0F02350 [SAR1].
CORT_0G00990 [ERO1LB] activates CORT_0G04290 [PDIA1] group (CORT_0G04290 [PDIA1], CORT_0B03280 [PDIA6], CORT_0F00950 [PDIA6], CORT_0C05460 [EPS1]).
CORT_0A10250 [BCAP31] binds CORT_0B08800 [SEC61A] group (CORT_0B08800 [SEC61A], CORT_0C01100 [SEC61A], CORT_0A03030 [SEC61B], CORT_0C00630 [SEC61G]).
CORT_0B07970 [UBXN1_4]/CORT_0A02850 [NSFL1C]/CORT_0B01470 [UBX2] binds CORT_0A04280 [VCP].
CORT_0B04940 [NPLOC4] binds CORT_0A04280 [VCP] and CORT_0A11610 [UFD1].

## Genes
CORT_0B08800: Ssh1 protein [K10956]
CORT_0C01100: Sec61 ER protein-translocation complex subunit [K10956]
CORT_0A03030: hypothetical protein [K09481]
CORT_0C00630: Sss1 protein [K07342]
CORT_0B09800: Sec62 endoplasmic reticulum (ER) protein-translocation complex subunit [K12275]
CORT_0D02310: Endoplasmic Reticulum (ER) protein-translocation complex subunit [K09540]
CORT_0D06970: Ost1 oligosaccharyltransferase [K12666]
CORT_0B10080: Swp1 protein [K12667]
CORT_0C06710: Ost2 protein [K12668]
CORT_0C04040: Ost6 protein [K12669]
CORT_0F01690: Ost3 protein [K12669]
CORT_0A08410: Wbp1 oligosaccharyltransferase subunit [K12670]
CORT_0C02810: adhesin-like protein [K00730]
CORT_0A09700: Stt3 oligosaccharyltransferase complex component [K07151; EC 2.4.99.18]
CORT_0B01540: Cwh41 processing alpha glucosidase I [K01228; EC 3.2.1.106]
CORT_0G02300: Sil1 protein [K14001]
CORT_0A11580: hypothetical protein [K09486]
CORT_0A13190: Kar2 protein [K09490; EC 5.6.1.10]
CORT_0C03670: Jem1 protein [K09523]
CORT_0F03410: Scj1 protein [K14002]
CORT_0E06430: Rot2 alpha-glucosidase II, catalytic subunit [K05546; EC 3.2.1.207]
CORT_0A02550: hypothetical protein [K08288]
CORT_0E02020: hypothetical protein [K08054]
CORT_0B11480: Mns1 alpha-1,2-mannosidase [K23741; EC 3.2.1.209]
CORT_0B06160: hypothetical protein [K10082]
CORT_0D06050: Emp46 protein [K10080]
CORT_0F03620: Sec12 guanyl-nucleotide exchange factor [K14003]
CORT_0F02350: Sar1 protein [K07953; EC 3.6.5.-]
CORT_0B04450: Sec13 protein transport factor [K14004]
CORT_0A08240: Pga63 protein [K14005]
CORT_0B00770: Sec23 GTPase-activating protein [K14006]
CORT_0H01660: hypothetical protein [K14006]
CORT_0A04380: Sec24 protein [K14007]
CORT_0A10880: Sfb3 protein [K14007]
CORT_0B04670: Kre5 predicted UDP-glucose:glycoprotein glucosyltransferase [K11718; EC 2.4.1.-]
CORT_0G04290: Pdi1 protein disulfide-isomerase [K09580; EC 5.3.4.1]
CORT_0B03280: hypothetical protein [K09584; EC 5.3.4.1]
CORT_0F00950: Mpd1 protein [K09584; EC 5.3.4.1]
CORT_0C05460: Eps1 protein [K13996; EC 5.3.4.1]
CORT_0G00990: Ero1 protein [K10976; EC 1.8.4.-]
CORT_0D00810: hypothetical protein [K10088]
CORT_0A10250: hypothetical protein [K14009]
CORT_0D00330: Dfm1 protein [K13989]
CORT_0E04980: hypothetical protein [K13989]
CORT_0B07970: UBX-domain (ubiquitin-regulatory domain) protein [K24348]
CORT_0A02850: Shp1 protein [K14012]
CORT_0B01470: Ubx2 protein [K14013]
CORT_0A04280: Cdc48 microsomal ATPase [K13525]
CORT_0B04940: Npl4 ubiquitin-binding protein [K14015]
CORT_0A11610: Ufd1 protein [K14016]
CORT_0D05790: Ssb1 heat shock protein [K03283]
CORT_0D02190: Ydj1 type I HSP40 co-chaperone [K09503]
CORT_0D06140: hypothetical protein [K09503]
CORT_0E06330: hypothetical protein [K09503]
CORT_0G02510: Hlj1 HSP40 co-chaperone [K09518]
CORT_0G03310: Hsp90 chaperone of Hsp90 family [K04079]
CORT_0B04950: Msi3 protein [K09485]
CORT_0F03930: Fes1 protein [K09562]
CORT_0A04220: hypothetical protein [K14017]
CORT_0B07660: Otu1 protein [K13719; EC 3.1.2.-]
CORT_0A03670: Doa1 protein [K14018]
CORT_0A09550: Rad23 protein [K10839]
CORT_0C07070: ubiquitin-like polyubiquitin-binding protein [K04523]
CORT_0C07010: peptide N-glycanase [K01456; EC 3.5.1.52]
CORT_0C04980: Ufd2 protein [K10597; EC 2.3.2.27]
CORT_0A08260: Sui2 translation initiation factor eIF2, alpha chain [K03237]
CORT_0A07770: Ire1 protein kinase [K08852; EC 2.7.11.1, 3.1.26.-]
CORT_0G04180: Ssm4 protein [K10661; EC 2.3.2.27]
CORT_0C02150: Ubc6 protein [K04554; EC 2.3.2.23]
CORT_0B02100: Cue1 protein [K14022]
CORT_0F04440: Hrd3 protein [K14023]
CORT_0D03100: Hrd1 protein [K10601; EC 2.3.2.27]
CORT_0E03180: hypothetical protein [K09561; EC 2.3.2.27]
CORT_0D00870: Ubc4 protein [K06689; EC 2.3.2.23]
CORT_0B04130: Hrt1 protein [K03868; EC 2.3.2.32]
CORT_0D06720: Cdc53 cullin, a scaffold subunit of the SCF ubiquitin-ligase complexes [K03347]
CORT_0A07830: Skp1 subunit D of kinetochore protein complex CBF3 [K03094]
